Pathway: Terpenoid backbone biosynthesis - Mannheimia sp. USDA-ARS-USMARC-1261
KEGG pathway mvr00900
Organism: Mannheimia sp. USDA-ARS-USMARC-1261 (Prokaryotes > Bacteria > other Gammaproteobacteria > Mannheimia)
Projected from a reference pathway through KEGG orthologs, so not all of it need apply to this organism.
Class: Metabolism > Metabolism of terpenoids and polyketides

Terpenoids, also known as isoprenoids, are a large class of natural products consisting of isoprene (C5) units. There are two biosynthetic pathways, the mevalonate pathway and the non-mevalonate pathway or the MEP/DOXP pathway, for the terpenoid building blocks: isopentenyl diphosphate (IPP) and dimethylallyl diphosphate (DMAPP). The action of prenyltransferases then generates higher-order building blocks: geranyl diphosphate (GPP), farsenyl diphosphate (FPP), and geranylgeranyl diphosphate (GGPP), which are the precursors of monoterpenoids (C10), sesquiterpenoids (C15), and diterpenoids (C20), respectively. Condensation of these building blocks gives rise to the precursors of sterols (C30) and carotenoids (C40). The MEP/DOXP pathway is absent in higher animals and fungi, but in green plants the MEP/DOXP and mevalonate pathways co-exist in separate cellular compartments. The MEP/DOXP pathway, operating in the plastids, is responsible for the formation of essential oil monoterpenes and linalyl acetate, some sesquiterpenes, diterpenes, and carotenoids and phytol. The mevalonate pathway, operating in the cytosol, gives rise to triterpenes, sterols, and most sesquiterpenes.

## C5 isoprenoid biosynthesis, non-mevalonate pathway (module M00096, partly present)
Step 1: D-Glyceraldehyde 3-phosphate + Pyruvate <=> 1-Deoxy-D-xylulose 5-phosphate. Pyruvate + D-Glyceraldehyde 3-phosphate <=> 1-Deoxy-D-xylulose 5-phosphate + CO2 (R05636, EC 2.2.1.7). Catalysed by 1-deoxy-D-xylulose-5-phosphate synthase: X781_17560.
Step 2: 1-Deoxy-D-xylulose 5-phosphate => 2-C-Methyl-D-erythritol 4-phosphate. 2-C-Methyl-D-erythritol 4-phosphate + NADP+ <=> 1-Deoxy-D-xylulose 5-phosphate + NADPH + H+ (R05688, EC 1.1.1.267). Catalysed by 1-deoxy-D-xylulose-5-phosphate reductoisomerase: X781_14980.
Step 3: 2-C-Methyl-D-erythritol 4-phosphate => 4-(Cytidine 5'-diphospho)-2-C-methyl-D-erythritol. 2-C-Methyl-D-erythritol 4-phosphate + CTP <=> 4-(Cytidine 5'-diphospho)-2-C-methyl-D-erythritol + Diphosphate (R05633, EC 2.7.7.60). Catalysed by 2-C-methyl-D-erythritol 4-phosphate cytidylyltransferase: X781_14100.
Step 4: 4-(Cytidine 5'-diphospho)-2-C-methyl-D-erythritol => 2-Phospho-4-(cytidine 5'-diphospho)-2-C-methyl-D-erythritol. 4-(Cytidine 5'-diphospho)-2-C-methyl-D-erythritol + ATP <=> 2-Phospho-4-(cytidine 5'-diphospho)-2-C-methyl-D-erythritol + ADP (R05634, EC 2.7.1.148). Catalysed by 4-diphosphocytidyl-2-C-methyl-D-erythritol kinase: X781_13920.
Step 5: 2-Phospho-4-(cytidine 5'-diphospho)-2-C-methyl-D-erythritol => 2-C-Methyl-D-erythritol 2,4-cyclodiphosphate. 2-Phospho-4-(cytidine 5'-diphospho)-2-C-methyl-D-erythritol <=> 2-C-Methyl-D-erythritol 2,4-cyclodiphosphate + CMP (R05637, EC 4.6.1.12). Catalysed by 2-C-methyl-D-erythritol 2,4-cyclodiphosphate synthase: X781_14110.
Step 6: 2-C-Methyl-D-erythritol 2,4-cyclodiphosphate => 1-Hydroxy-2-methyl-2-butenyl 4-diphosphate. 2-C-Methyl-D-erythritol 2,4-cyclodiphosphate + 2 Reduced ferredoxin <=> 1-Hydroxy-2-methyl-2-butenyl 4-diphosphate + H2O + 2 Oxidized ferredoxin (R08689, EC 1.17.7.1). Catalysed by (E)-4-hydroxy-3-methylbut-2-enyl-diphosphate synthase: X781_18530. Alternatively: 1-Hydroxy-2-methyl-2-butenyl 4-diphosphate + H2O + Oxidized flavodoxin <=> 2-C-Methyl-D-erythritol 2,4-cyclodiphosphate + Reduced flavodoxin (R10859, EC 1.17.7.3). Catalysed by (E)-4-hydroxy-3-methylbut-2-enyl-diphosphate synthase: X781_18530.
Step 7: 1-Hydroxy-2-methyl-2-butenyl 4-diphosphate => Isopentenyl diphosphate. 1-Hydroxy-2-methyl-2-butenyl 4-diphosphate + 2 Reduced ferredoxin + 2 H+ <=> Isopentenyl diphosphate + 2 Oxidized ferredoxin + H2O (R05884, EC 1.17.7.4). Catalysed by 4-hydroxy-3-methylbut-2-en-1-yl diphosphate reductase: X781_21880.
Step 8: Isopentenyl diphosphate <=> Dimethylallyl diphosphate. Reaction R01123. No gene is listed for this step.

## C10-C20 isoprenoid biosynthesis, bacteria (module M00364, partly present)
Step 1: Dimethylallyl diphosphate + Isopentenyl diphosphate => Geranyl diphosphate. Dimethylallyl diphosphate + Isopentenyl diphosphate <=> Diphosphate + Geranyl diphosphate (R01658, EC 2.5.1.1). Catalysed by farnesyl diphosphate synthase: X781_9150.
Step 2: Geranyl diphosphate + Isopentenyl diphosphate => trans,trans-Farnesyl diphosphate. Geranyl diphosphate + Isopentenyl diphosphate <=> Diphosphate + trans,trans-Farnesyl diphosphate (R02003, EC 2.5.1.10). Catalysed by farnesyl diphosphate synthase: X781_9150.
Step 3: trans,trans-Farnesyl diphosphate + Isopentenyl diphosphate => Geranylgeranyl diphosphate. Reaction R02061. No gene is listed for this step.

## Further reactions
- Acetyl-CoA <=> Acetoacetyl-CoA. 2 Acetyl-CoA <=> CoA + Acetoacetyl-CoA (R00238, EC 2.3.1.9). Catalysed by acetyl-CoA C-acetyltransferase: X781_7900.
- trans-Anhydromevalonate 5-phosphate => Isopentenyl phosphate. trans-Anhydromevalonate 5-phosphate <=> Isopentenyl phosphate + CO2 (R12895, EC 4.1.1.126). Catalysed by flavin prenyltransferase: X781_11660.
- 1-Hydroxy-2-methyl-2-butenyl 4-diphosphate => Dimethylallyl diphosphate. Dimethylallyl diphosphate + 2 Oxidized ferredoxin + H2O <=> 1-Hydroxy-2-methyl-2-butenyl 4-diphosphate + 2 Reduced ferredoxin + 2 H+ (R08210, EC 1.17.7.4). Catalysed by 4-hydroxy-3-methylbut-2-en-1-yl diphosphate reductase: X781_21880.
- trans,trans-Farnesyl diphosphate => di-trans,poly-cis-Undecaprenyl diphosphate. trans,trans-Farnesyl diphosphate + 8 Isopentenyl diphosphate <=> di-trans,poly-cis-Undecaprenyl diphosphate + 8 Diphosphate (R06447, EC 2.5.1.31). Catalysed by undecaprenyl diphosphate synthase: X781_14210.
- trans,trans-Farnesyl diphosphate => all-trans-Octaprenyl diphosphate. trans,trans-Farnesyl diphosphate + 5 Isopentenyl diphosphate <=> all-trans-Octaprenyl diphosphate + 5 Diphosphate (R09248, EC 2.5.1.90). Catalysed by octaprenyl-diphosphate synthase: X781_21030.

## Compounds on the reference map, across all species
Pyruvate; Acetyl-CoA; D-Glyceraldehyde 3-phosphate; Isopentenyl diphosphate; Dimethylallyl diphosphate; Acetoacetyl-CoA; Geranyl diphosphate; Geranylgeranyl diphosphate; (S)-3-Hydroxy-3-methylglutaryl-CoA; (R)-Mevalonate; trans,trans-Farnesyl diphosphate; (R)-5-Phosphomevalonate; (2E,6E)-Farnesol; (R)-5-Diphosphomevalonate; all-trans-Hexaprenyl diphosphate; cis-1,4-Polyisoprene; 2-trans,6-trans-Farnesal; all-trans-Nonaprenyl diphosphate; all-trans-Octaprenyl diphosphate; all-trans-Heptaprenyl diphosphate; all-trans-Pentaprenyl diphosphate; Protein C-terminal S-farnesyl-L-cysteine; di-trans,poly-cis-Undecaprenyl diphosphate; Protein C-terminal S-farnesyl-L-cysteine methyl ester; Phytyl diphosphate; ditrans,polycis-Polyprenyl diphosphate; Polyprenol; 2-C-Methyl-D-erythritol 4-phosphate; 4-(Cytidine 5'-diphospho)-2-C-methyl-D-erythritol; 2-Phospho-4-(cytidine 5'-diphospho)-2-C-methyl-D-erythritol; 1-Deoxy-D-xylulose 5-phosphate; 2-C-Methyl-D-erythritol 2,4-cyclodiphosphate; 1-Hydroxy-2-methyl-2-butenyl 4-diphosphate; Isoprene; 2-cis,6-trans-Farnesyl diphosphate; all-trans-Decaprenyl diphosphate; trans,octacis-Decaprenyl diphosphate; Farnesylcysteine; 2-cis,6-cis-Farnesyl diphosphate; tritrans,heptacis-Undecaprenyl diphosphate; trans,polycis-Polyprenyl diphosphate; S-Farnesyl protein; trans,trans-Farnesyl phosphate; Isopentenyl phosphate; (R)-Mevalonate 3-phosphate; (R)-Mevalonate 3,5-bisphosphate; trans-Anhydromevalonate 5-phosphate

## Related pathways
- Glycolysis / Gluconeogenesis; Ubiquinone and other terpenoid-quinone biosynthesis; Cysteine and methionine metabolism
